Molybdopterin biosynthesis in Cochlearius cochlearius

Class: Cofactor biosynthesis. Proteins placed by automatic annotation (unreviewed entries).

Member: molybdopterin molybdotransferase (EC 2.10.1.1); molybdopterin adenylyltransferase (EC 2.7.7.75). Genes: Gphn (COCCOC_R04885, A0A7K8P7G5)
  adenylyl-molybdopterin + molybdate = Mo-molybdopterin + AMP + H(+) [RHEA:35047]
  molybdopterin + ATP + H(+) = adenylyl-molybdopterin + diphosphate [RHEA:31331]
Member: cyclic pyranopterin monophosphate synthase (EC 4.6.1.17); GTP 3',8-cyclase (EC 4.1.99.22). Genes: Mocs1 (COCCOC_R00451, A0A7K8P2M8)
  (8S)-3',8-cyclo-7,8-dihydroguanosine 5'-triphosphate = cyclic pyranopterin phosphate + diphosphate [RHEA:49580]
  GTP + AH2 + S-adenosyl-L-methionine = (8S)-3',8-cyclo-7,8-dihydroguanosine 5'-triphosphate + 5'-deoxyadenosine + L-methionine + A + H(+) [RHEA:49576]
Other members. Genes: Mocs2_1 (COCCOC_R15526, A0A7K8PJ58)
